A KEGG organism pathway
Organism: Listeria innocua (serotype 6a) (Prokaryotes > Bacteria > Bacilli > Listeria)
Projected from a reference pathway through KEGG orthologs, so not all of it need apply to this organism.

Reactions
- L-Tyrosine <=> 3-(4-Hydroxyphenyl)pyruvate. L-Tyrosine + 2-Oxoglutarate <=> 3-(4-Hydroxyphenyl)pyruvate + L-Glutamate (R00734, EC 2.6.1.1, 2.6.1.9). Catalysed by aspartate aminotransferase: aspB; histidinol-phosphate aminotransferase: hisC.
- Prephenate => 3-(4-Hydroxyphenyl)pyruvate. Prephenate + NAD+ <=> 3-(4-Hydroxyphenyl)pyruvate + CO2 + NADH + H+ (R01728, EC 1.3.1.12). Catalysed by prephenate dehydrogenase: tyrA.

The pathway described above: Novobiocin biosynthesis - Listeria innocua (serotype 6a)
KEGG pathway lin00401
Class: Metabolism > Biosynthesis of other secondary metabolites
